FoF1-type ATP synthase in Amniculibacterium G2-70

Genome GCF_014353055.1 (Bacteroidota); 8 of 12 orthologous groups present.

- AtpA, FoF1-type ATP synthase, alpha subunit (COG0056; EC 7.1.2.2): H9Q20_RS01495 (WP_124640482.1, 525 aa)
  ATP + H2O + 4 H(+)(in) = ADP + phosphate + 5 H(+)(out)
- AtpD, FoF1-type ATP synthase, beta subunit (COG0055; EC 7.1.2.2): H9Q20_RS02055 (WP_124642672.1, 502 aa)
  ATP + H2O + 4 H(+)(in) = ADP + phosphate + 5 H(+)(out)
- AtpG, FoF1-type ATP synthase, gamma subunit (COG0224; EC 7.1.2.2): H9Q20_RS01490 (WP_124640480.1, 286 aa)
  ATP + H2O + 4 H(+)(in) = ADP + phosphate + 5 H(+)(out)
- AtpH, FoF1-type ATP synthase, delta subunit (COG0712; EC 7.1.2.2): H9Q20_RS01500 (WP_187478134.1, 179 aa)
  ATP + H2O + 4 H(+)(in) = ADP + phosphate + 5 H(+)(out)
- AtpC, FoF1-type ATP synthase, epsilon subunit (COG0355; EC 7.1.2.2): H9Q20_RS02050 (WP_124642674.1, 93 aa)
  ATP + H2O + 4 H(+)(in) = ADP + phosphate + 5 H(+)(out)
- AtpB, FoF1-type ATP synthase, membrane subunit a (COG0356; EC 7.1.2.2): H9Q20_RS01515 (WP_124640490.1, 370 aa)
  ATP + H2O + 4 H(+)(in) = ADP + phosphate + 5 H(+)(out)
- AtpF, FoF1-type ATP synthase, membrane subunit b or b' (COG0711; EC 7.1.2.2): H9Q20_RS01505 (WP_124640486.1, 166 aa)
  ATP + H2O + 4 H(+)(in) = ADP + phosphate + 5 H(+)(out)
- AtpE, FoF1-type ATP synthase, membrane subunit c/Archaeal/vacuolar-type H+-ATPase, subunit K (COG0636; EC 7.1.2.2): H9Q20_RS01510 (WP_124640488.1, 64 aa)
  ATP + H2O + 4 H(+)(in) = ADP + phosphate + 5 H(+)(out)
Not found in this genome: AtpI (COG3312), AtpZ (COG5336), Atp1 (COG5756), AtpR (COG5757)
